Regulon: Sevir.9G319700 targets
Species: Setaria viridis
Database: PlantRegMap
Method: promoter motif matches that lie in conserved elements or pass the FunTFBS conservation filter

Targets with a functional binding site (FunTFBS) (22):
Sevir.9G550400 Sevir.4G057400 Sevir.9G351500 Sevir.2G224900 Sevir.3G258000 Sevir.2G091500 Sevir.9G209200 Sevir.9G362600 Sevir.9G090600 Sevir.6G154900 Sevir.4G204300 Sevir.2G079800 Sevir.5G241900 Sevir.2G071100 Sevir.5G386900 Sevir.4G166100 Sevir.8G126400 Sevir.1G286200 Sevir.7G304800 Sevir.2G380000 Sevir.3G068800 Sevir.8G007600

Targets with a motif in a conserved element (101):
Sevir.5G212800, Sevir.3G192200, Sevir.5G249500, Sevir.3G188100, Sevir.8G239700, Sevir.5G253100, Sevir.3G039500, Sevir.5G247600, Sevir.7G233200, Sevir.6G005300, Sevir.3G390200, Sevir.6G241800, Sevir.9G538200, Sevir.5G315500, Sevir.1G054300, Sevir.6G238200, Sevir.5G072600, Sevir.1G180500, Sevir.7G132300, Sevir.8G063900, Sevir.7G021600, Sevir.6G226300, Sevir.5G131300, Sevir.5G128000, Sevir.2G432800,
Sevir.4G102500, Sevir.5G155200, Sevir.1G214900, Sevir.1G380800, Sevir.5G346300, Sevir.1G257800, Sevir.6G102900, Sevir.5G354100, Sevir.7G208900, Sevir.5G399400, Sevir.9G477400, Sevir.2G188500, Sevir.4G006400, Sevir.9G081600, Sevir.1G330400, Sevir.6G201900, Sevir.1G355000, Sevir.4G268300, Sevir.7G285900, Sevir.7G309800, Sevir.5G155300, Sevir.3G423300, Sevir.9G336900, Sevir.1G304600, Sevir.8G239800,
Sevir.3G186300, Sevir.8G098400, Sevir.9G255800, Sevir.1G094900, Sevir.9G414800, Sevir.9G583100, Sevir.5G251600, Sevir.3G097700, Sevir.7G207100, Sevir.3G391700, Sevir.1G099300, Sevir.2G095800, Sevir.2G047300, Sevir.5G358000, Sevir.5G284500, Sevir.1G355500, Sevir.9G207600, Sevir.9G207700, Sevir.9G152100, Sevir.4G217000, Sevir.3G389900, Sevir.9G205400, Sevir.3G149500, Sevir.7G196200, Sevir.2G126200,
Sevir.6G161200, Sevir.1G166600, Sevir.4G084400, Sevir.5G413900, Sevir.9G298300, Sevir.3G223000, Sevir.6G203800, Sevir.5G473600, Sevir.5G248900, Sevir.2G095300, Sevir.7G307700, Sevir.5G265800, Sevir.8G131300, Sevir.5G343600, Sevir.9G324000, Sevir.3G232400, Sevir.1G157900, Sevir.9G351900, Sevir.3G326500, Sevir.1G170700, Sevir.1G162700, Sevir.9G441000, Sevir.7G235400, Sevir.9G410300, Sevir.9G373800,
Sevir.5G034900
